cytokinins 7-N-glucoside biosynthesis

Organism: Rosa chinensis
Source: RchinensisCyc enzyme list, placed on PMN pathways by enzyme name (computationally predicted pathway/genome database)

Identifier: PWY-2881
Synonyms: cytokinins conjugates biosynthesis
Pathway class: Cytokinin Biosynthesis; Metabolic Clusters
Evidence in the reference record: experimental
References: PMID 1534621, 15342621

Summary (from the reference record of this pathway):
Several types of cytokinins conjugation exist which render cytokinins inactive. When plants are subjected to high levels of cytokinin application, the major conjugate that forms is the 7-N-glucoside [PMID 15342621]. In contrast to the O-glucosides, the 7-N- and 9-N-glucosides are resistant to glucosidases [PMID 8235622], and this feature, together with their accimilation in the plant, has led to the suggestion that N-glucosylation is involved in detoxification [PMID 15342621].

Reaction steps:
1. UDP-α-D-glucose + trans-zeatin-O-glucoside => H+ + trans-zeatin-O-glucoside-7-N-glucoside + UDP (EC 2.4.1; RXN-4736)
   enzyme: trans-zeatin-O-glucoside UDP glycosyltransferase, encoded by RcHm_v2.0_Chr5g0008941, RcHm_v2.0_Chr1g0368931, RcHm_v2.0_Chr1g0368951, RcHm_v2.0_Chr1g0368971, RcHm_v2.0_Chr1g0368981
2. UDP-α-D-glucose + cis-zeatin => H+ + cis-zeatin-7-N-glucoside + UDP (EC 2.4.1; RXN-4733)
   enzyme: UDP-glucose:cis-zeatin 7-N-glucosyltransferase, encoded by RcHm_v2.0_Chr5g0008941, RcHm_v2.0_Chr1g0368931, RcHm_v2.0_Chr1g0368951, RcHm_v2.0_Chr1g0368971, RcHm_v2.0_Chr1g0368981
3. UDP-α-D-glucose + kinetin => H+ + kinetin-7-N-glucoside + UDP (EC 2.4.1; RXN-4731)
   enzyme: UDP-glucose:kinetin 7-N-glucosyltransferase, encoded by RcHm_v2.0_Chr5g0008941, RcHm_v2.0_Chr1g0368931, RcHm_v2.0_Chr1g0368951, RcHm_v2.0_Chr1g0368971, RcHm_v2.0_Chr1g0368981
4. UDP-α-D-glucose + benzyladenine => H+ + benzyladenine-7-N-glucoside + UDP (EC 2.4.1; RXN-4729)
   enzyme: UDP-glucose:benzyladenine 7-N-glucosyltransferase, encoded by RcHm_v2.0_Chr5g0008941, RcHm_v2.0_Chr1g0368931, RcHm_v2.0_Chr1g0368951, RcHm_v2.0_Chr1g0368971, RcHm_v2.0_Chr1g0368981
5. UDP-α-D-glucose + N6-dimethylallyladenine => H+ + isopentenyladenine-7-N-glucoside + UDP (EC 2.4.1; RXN-4727)
   enzyme: UDP-glucose:isopentenyladenine 7-N-glucosyltransferase, encoded by RcHm_v2.0_Chr5g0008941, RcHm_v2.0_Chr1g0368931, RcHm_v2.0_Chr1g0368951, RcHm_v2.0_Chr1g0368971, RcHm_v2.0_Chr1g0368981
6. UDP-α-D-glucose + dihydrozeatin => H+ + dihydrozeatin-7-N-glucose + UDP (EC 2.4.1; RXN-4724)
   no enzyme is linked to this step in the database
7. UDP-α-D-glucose + trans-zeatin => H+ + trans-zeatin-7-N-glucoside + UDP (EC 2.4.1; RXN-4721)
   enzyme: UDP-glucose:trans-zeatin 7-N-glucosyltransferase, encoded by RcHm_v2.0_Chr5g0008941, RcHm_v2.0_Chr1g0368931, RcHm_v2.0_Chr1g0368951, RcHm_v2.0_Chr1g0368971, RcHm_v2.0_Chr1g0368981

Genes (5): RcHm_v2.0_Chr5g0008941, RcHm_v2.0_Chr1g0368931, RcHm_v2.0_Chr1g0368951, RcHm_v2.0_Chr1g0368971, RcHm_v2.0_Chr1g0368981
